EMBL GEMs Eubacterium nodatum ATCC 33099: Membrane Lipid Metabolism
Organism: Eubacterium nodatum ATCC 33099
40 reactions and 14 genes.
The model file names no subsystems; reactions are grouped by the subsystem or pathway that their identifiers have in BiGG, VMH, KEGG or MetaCyc, so a group may be only a fragment of its pathway.

1. Acetyl-CoA acyltransferase (hexadecanoyl-CoA), (r)
   3-Oxooctadecanoyl-CoA + CoA <-> Acetyl-CoA + Palmitoyl-CoA (n-C16:0CoA)  (cytosol)

2. Acetyl-CoA C-acetyltransferase, EC 2.3.1.9
   2 Acetyl-CoA <-> Acetoacetyl-CoA + CoA  (cytosol)
   Genes: WP_034820319.1

3. 3-hydroxyacyl-CoA dehydrogenase (acetoacetyl-CoA), EC 1.1.1.35
   Acetoacetyl-CoA + H+ + NADH <-> (S)-3-Hydroxybutanoyl-CoA + NAD+  (cytosol)
   Genes: WP_034820330.1 or WP_034820397.1

4. 3-hydroxyacyl-CoA dehydratase (3-hydroxybutanoyl-CoA), EC 4.2.1.55
   (S)-3-Hydroxybutanoyl-CoA <-> Crotonoyl-CoA + H2O  (cytosol)
   Genes: WP_034818985.1

5. Acyl-CoA dehydrogenase (butanoyl-CoA), EC 1.3.99.3
   Butanoyl-CoA + FAD <-> Crotonoyl-CoA + FADH2  (cytosol)
   Genes: WP_034821423.1

6. Acetyl-CoA C-acyltransferase (butanoyl-CoA) (r), EC 2.3.1.9
   Acetyl-CoA + Butanoyl-CoA <-> 3-Oxohexanoyl-CoA + CoA  (cytosol)
   Genes: WP_034819113.1 or WP_034820319.1

7. 3-hydroxyacyl-CoA dehydrogenase (3-oxohexanoyl-CoA), EC 1.1.1.35
   3-Oxohexanoyl-CoA + H+ + NADH <-> (S)-3-Hydroxyhexanoyl-CoA + NAD+  (cytosol)
   Genes: WP_034820330.1 or WP_034820397.1

8. 3-hydroxyacyl-CoA dehydratase (3-hydroxyhexanoyl-CoA), EC 4.2.1.74
   (S)-3-Hydroxyhexanoyl-CoA <-> H2O + Trans-Hex-2-enoyl-CoA  (cytosol)
   Genes: WP_034818985.1

9. Acyl-CoA dehydrogenase (hexanoyl-CoA), EC 1.3.99.3
   FAD + Hexanoyl-CoA (n-C6:0CoA) <-> FADH2 + Trans-Hex-2-enoyl-CoA  (cytosol)
   Genes: WP_034821423.1

10. Acetyl-CoA C-acyltransferase (hexanoyl-CoA) (r), EC 2.3.1.9
   Acetyl-CoA + Hexanoyl-CoA (n-C6:0CoA) <-> 3-Oxooctanoyl-CoA + CoA  (cytosol)
   Genes: WP_034819113.1

11. 3-hydroxyacyl-CoA dehydrogenase (3-oxooctanoyl-CoA), EC 1.1.1.35
   3-Oxooctanoyl-CoA + H+ + NADH <-> (S)-3-Hydroxyoctanoyl-CoA + NAD+  (cytosol)
   Genes: WP_034820330.1 or WP_034820397.1

12. 3-hydroxyacyl-CoA dehydratase (3-hydroxyoctanoyl-CoA), EC 4.2.1.74
   (S)-3-Hydroxyoctanoyl-CoA <-> H2O + Trans-Oct-2-enoyl-CoA  (cytosol)
   Genes: WP_034818985.1

13. Acyl-CoA dehydrogenase (octanoyl-CoA), EC 1.3.99.3
   FAD + Octanoyl-CoA (n-C8:0CoA) <-> FADH2 + Trans-Oct-2-enoyl-CoA  (cytosol)
   Genes: WP_034821423.1

14. 3-hydroxyacyl-CoA dehydrogenase (3-oxooctanoyl-CoA), EC 1.1.1.35
   (S)-3-Hydroxyoctanoyl-CoA + NAD+ -> 3-Oxooctanoyl-CoA + H+ + NADH  (cytosol)

15. Acetyl-CoA C-acyltransferase (octanoyl-CoA) (r), EC 2.3.1.9
   Acetyl-CoA + Octanoyl-CoA (n-C8:0CoA) <-> 3-Oxodecanoyl-CoA + CoA  (cytosol)
   Genes: WP_034819113.1

16. 3-hydroxyacyl-CoA dehydrogenase (3-oxodecanoyl-CoA), EC 1.1.1.35
   3-Oxodecanoyl-CoA + H+ + NADH <-> (S)-3-Hydroxydecanoyl-CoA + NAD+  (cytosol)
   Genes: WP_034820330.1 or WP_034820397.1

17. 3-hydroxyacyl-CoA dehydratase (3-hydroxydecanoyl-CoA), EC 4.2.1.74
   (S)-3-Hydroxydecanoyl-CoA <-> Trans-Dec-2-enoyl-CoA + H2O  (cytosol)
   Genes: WP_034818985.1

18. Acyl-CoA dehydrogenase (decanoyl-CoA), EC 1.3.99.3
   Decanoyl-CoA (n-C10:0CoA) + FAD <-> Trans-Dec-2-enoyl-CoA + FADH2  (cytosol)
   Genes: WP_034821423.1

19. 3-hydroxyacyl-CoA dehydrogenase (3-oxodecanoyl-CoA), EC 1.1.1.35
   (S)-3-Hydroxydecanoyl-CoA + NAD+ -> 3-Oxodecanoyl-CoA + H+ + NADH  (cytosol)

20. Acetyl-CoA C-acyltransferase (tetradecanoyl-CoA) (r), EC 2.3.1.9
   Acetyl-CoA + Tetradecanoyl-CoA (n-C14:0CoA) <-> 3-Oxohexadecanoyl-CoA + CoA  (cytosol)
   Genes: WP_034819113.1

21. 3-hydroxyacyl-CoA dehydrogenase (3-oxohexadecanoyl-CoA), EC 1.1.1.35
   3-Oxohexadecanoyl-CoA + H+ + NADH <-> (S)-3-Hydroxyhexadecanoyl-CoA + NAD+  (cytosol)
   Genes: WP_034820330.1 or WP_034820397.1

22. 3-hydroxyacyl-CoA dehydratase (3-hydroxyhexadecanoyl-CoA), EC 4.2.1.74
   (S)-3-Hydroxyhexadecanoyl-CoA <-> H2O + Trans-Hexadec-2-enoyl-CoA  (cytosol)
   Genes: WP_034818985.1

23. Acyl-CoA dehydrogenase (hexadecanoyl-CoA), EC 1.3.99.3
   FAD + Palmitoyl-CoA (n-C16:0CoA) <-> FADH2 + Trans-Hexadec-2-enoyl-CoA  (cytosol)
   Genes: WP_034821423.1

24. 3-cis-2-trans-enoyl-CoA isomerase, EC 5.3.3.8
   Hexadecenoyl-CoA (n-C16:1CoA) <-> Trans-Hexadec-2-enoyl-CoA  (cytosol)
   Genes: WP_034818985.1

25. Acetyl-CoA carboxylase, EC 6.4.1.2
   Acetyl-CoA + ATP + Bicarbonate -> ADP + H+ + Malonyl-CoA + Phosphate  (cytosol)
   Genes: WP_034820281.1 and WP_034820283.1 and WP_034820285.1 and WP_051404050.1

26. Malonyl-CoA-ACP transacylase, EC 2.3.1.86
   Acyl carrier protein + Malonyl-CoA <-> CoA + Malonyl-[acyl-carrier protein]  (cytosol)
   Genes: WP_034819871.1 and WP_034820272.1

27. Beta-ketoacyl-ACP synthase, EC 2.3.1.86
   Acetyl-ACP + H+ + Malonyl-[acyl-carrier protein] -> Acyl carrier protein + Acetoacetyl-ACP + CO2  (cytosol)
   Genes: WP_034820269.1

28. Acetyl-CoA ACP transacylase, EC 2.3.1.86
   Acyl carrier protein + Acetyl-CoA <-> Acetyl-ACP + CoA  (cytosol)
   Genes: WP_034819871.1 and WP_034820278.1

29. Beta-ketoacyl-ACP synthase (2), EC 2.3.1.180
   Acetyl-CoA + H+ + Malonyl-[acyl-carrier protein] -> Acetoacetyl-ACP + CO2 + CoA  (cytosol)
   Genes: WP_034820278.1

30. Acyl-CoA dehydrogenase (dodecanoyl-CoA), EC 1.3.99.3
   Dodecanoyl-CoA (n-C12:0CoA) + FAD -> Trans-Dodec-2-enoyl-CoA + FADH2  (cytosol)
   Genes: WP_034821423.1

31. 3-hydroxyacyl-CoA dehydratase (3-hydroxydodecanoyl-CoA), EC 4.2.1.74
   (S)-3-Hydroxydodecanoyl-CoA <-> Trans-Dodec-2-enoyl-CoA + H2O  (cytosol)
   Genes: WP_034818985.1

32. Acyl-CoA dehydrogenase (tetradecanoyl-CoA), EC 1.3.99.3
   FAD + Tetradecanoyl-CoA (n-C14:0CoA) <-> FADH2 + Trans-Tetradec-2-enoyl-CoA  (cytosol)
   Genes: WP_034821423.1

33. 3-cis-2-trans-enoyl-CoA isomerase, EC 5.3.3.8
   Tetradecenoyl-CoA (n-C14:1CoA) <-> Trans-Tetradec-2-enoyl-CoA  (cytosol)
   Genes: WP_034818985.1

34. 3-hydroxyacyl-CoA dehydratase (3-hydroxytetradecanoyl-CoA), EC 4.2.1.74
   (S)-3-Hydroxytetradecanoyl-CoA <-> H2O + Trans-Tetradec-2-enoyl-CoA  (cytosol)
   Genes: WP_034818985.1

35. Acyl-CoA dehydrogenase (octadecanoyl-CoA)
   FAD + Stearoyl-CoA (n-C18:0CoA) <-> FADH2 + Trans-Octadec-2-enoyl-CoA  (cytosol)
   Genes: WP_034821423.1

36. 3-cis-2-trans-enoyl-CoA isomerase, EC 5.3.3.8
   Octadecenoyl-CoA (n-C18:1CoA) <-> Trans-Octadec-2-enoyl-CoA  (cytosol)
   Genes: WP_034818985.1

37. 3-hydroxyacyl-CoA dehydratase (3-hydroxyoctadecanoyl-CoA), EC 4.2.1.134
   (S)-3-Hydroxyoctadecanoyl-CoA <-> H2O + Trans-Octadec-2-enoyl-CoA  (cytosol)
   Genes: WP_034818985.1

38. 3-hydroxyacyl-CoA dehydrogenase (3-oxododecanoyl-CoA), EC 1.1.1.35
   3-Oxododecanoyl-CoA + H+ + NADH <-> (S)-3-Hydroxydodecanoyl-CoA + NAD+  (cytosol)
   Genes: WP_034820330.1 or WP_034820397.1

39. 3-hydroxyacyl-CoA dehydrogenase (3-oxotetradecanoyl-CoA), EC 1.1.1.35
   3-Oxotetradecanoyl-CoA + H+ + NADH <-> (S)-3-Hydroxytetradecanoyl-CoA + NAD+  (cytosol)
   Genes: WP_034820330.1 or WP_034820397.1

40. 3-hydroxyacyl-CoA dehydrogenase (3-oxooctadecanoyl-CoA), peroxisomal, EC 1.1.1.35
   3-Oxooctadecanoyl-CoA + H+ + NADH <-> (S)-3-Hydroxyoctadecanoyl-CoA + NAD+  (cytosol)
   Genes: WP_034820330.1 or WP_034820397.1